Glycine biosynthesis in Hephaestia caeni

Class: Amino-acid biosynthesis. Proteins placed by automatic annotation (unreviewed entries).

Sub-pathway: glycine from L-serine
Step 1 of 1: glycine hydroxymethyltransferase (EC 2.1.2.1). Genes: glyA (DFR49_2460, A0A397PEX3)
  (6R)-5,10-methylene-5,6,7,8-tetrahydrofolate + glycine + H2O = (6S)-5,6,7,8-tetrahydrofolate + L-serine [RHEA:15481]
